A KEGG organism pathway
Organism: Exiguobacterium mexicanum (Prokaryotes > Bacteria > Bacilli > Exiguobacterium)
Projected from a reference pathway through KEGG orthologs, so not all of it need apply to this organism.
Only part of this genome's gene assignments is listed here.

## Reactions
* Selenite => Hydrogen selenide. Hydrogen selenide + 3 NADP+ + 3 H2O <=> Selenite + 3 NADPH + 5 H+ (R03596, EC 1.8.1.9). Catalysed by thioredoxin reductase (NADPH): trxB (ACNOIU_04465).
* Methylselenic acid => Methaneselenol. 2 NADPH + 2 H+ + Methylselenic acid <=> 2 NADP+ + 2 H2O + Methaneselenol (R09372, EC 1.8.1.9). Catalysed by thioredoxin reductase (NADPH): trxB.

This pathway is Selenocompound metabolism - Exiguobacterium mexicanum.
KEGG pathway emex00450
Class: Metabolism > Metabolism of other amino acids
